Phytohormone action > jasmonic acid > biosynthesis > oxophytodienoate reductase (OPR3)
Daucus carota, MapMan bin assignment (PLAZA 5.0)

Identifier: 11.7.1.6
Parent bin: Phytohormone action > jasmonic acid > biosynthesis

Genes assigned to this bin (1):
- DCAR_028326
